Organism: Mus musculus
Source: Rat Genome Database disease ontology annotations
Evidence codes: ISO sequence orthology

Genes annotated directly (1):
- Mfsd2a (MFSD2 lysolipid transporter A, lysophospholipid): ISO from OMIM; ISO from ClinVar PMID:25741868

Disease: primary autosomal recessive microcephaly 15
A primary autosomal recessive microcephaly characterized by impaired intellectual development with poor speech, progressive microcephaly, and appendicular spasticity that has material basis in homozygous or compound heterozygous mutation in the MFSD2A gene on chromosome 1p34.
Identifier: DOID:0070277
Synonyms: MCPH15; MFSD2A-RELATED CONDITION; NEDMISBA; neurodevelopmental disorder with progressive microcephaly, spasticity, and brain imaging abnormalities
Parent terms: is a autosomal recessive primary microcephaly
